One carbon pool by folate - Stegodyphus dumicola
KEGG pathway sdm00670
Organism: Stegodyphus dumicola (Eukaryotes > Animals > other Arthropods > Chelicerates)
Derived from the reference map by orthology, which does not show that the pathway is active here.
Class: Metabolism > Metabolism of cofactors and vitamins

C1-unit interconversion, eukaryotes (module M00141, complete in this genome):
Step 1: Tetrahydrofolate <=> 5,10-Methylenetetrahydrofolate. 5,10-Methylenetetrahydrofolate + Glycine + H2O <=> Tetrahydrofolate + L-Serine (R00945, EC 2.1.2.1). Catalysed by glycine hydroxymethyltransferase: 118189068, 118180680, 118185018, Shmt (118196785).
Step 2: 5,10-Methylenetetrahydrofolate <=> 5,10-Methenyltetrahydrofolate. 5,10-Methylenetetrahydrofolate + NAD+ <=> 5,10-Methenyltetrahydrofolate + NADH (R01218, EC 1.5.1.15). Catalysed by methylenetetrahydrofolate dehydrogenase(NAD+) / 5,10-methenyltetrahydrofolate cyclohydrolase: Nmdmc (118205278).
Step 3: 5,10-Methenyltetrahydrofolate <=> 10-Formyltetrahydrofolate. 5,10-Methenyltetrahydrofolate + H2O <=> 10-Formyltetrahydrofolate + H+ (R01655, EC 3.5.4.9). Catalysed by methylenetetrahydrofolate dehydrogenase(NAD+) / 5,10-methenyltetrahydrofolate cyclohydrolase: Nmdmc.
Step 4: 10-Formyltetrahydrofolate <=> Tetrahydrofolate. Tetrahydrofolate + Formate + ATP <=> ADP + Orthophosphate + 10-Formyltetrahydrofolate (R00943, EC 6.3.4.3). Catalysed by monofunctional C1-tetrahydrofolate synthase, mitochondrial: pug (118192031).

Further reactions:
  Tetrahydrofolate <=> 5,10-Methylenetetrahydrofolate. [Protein]-S8-aminomethyldihydrolipoyllysine + Tetrahydrofolate <=> Dihydrolipoylprotein + 5,10-Methylenetetrahydrofolate + Ammonia (R04125, EC 2.1.2.10). Catalysed by glycine cleavage system T protein (aminomethyltransferase): LOC118201490 (118201490).
  Dihydrofolate <=> Tetrahydrofolate. Tetrahydrofolate + NAD+ <=> Dihydrofolate + NADH + H+ (R00936, EC 1.5.1.3). Catalysed by dihydrofolate reductase: Dhfr (118191126).
  Dihydrofolate <=> Tetrahydrofolate. Tetrahydrofolate + NADP+ <=> Dihydrofolate + NADPH + H+ (R00939, EC 1.5.1.3). Catalysed by dihydrofolate reductase: Dhfr.
  5,10-Methenyltetrahydrofolate => Folinic acid. Folinic acid <=> 5,10-Methenyltetrahydrofolate + H2O (R02300, EC 2.1.2.10). Catalysed by glycine cleavage system T protein (aminomethyltransferase): LOC118201490.
  Folinic acid => 5,10-Methenyltetrahydrofolate. ATP + Folinic acid + H+ <=> ADP + Orthophosphate + 5,10-Methenyltetrahydrofolate (R02301, EC 6.3.3.2). Catalysed by 5-formyltetrahydrofolate cyclo-ligase: 118181312, 118183252.
  5,10-Methenyltetrahydrofolate <=> 5-Formiminotetrahydrofolate. 5-Formiminotetrahydrofolate + H+ <=> 5,10-Methenyltetrahydrofolate + Ammonia (R02302, EC 4.3.1.4). Catalysed by glutamate formiminotransferase / formiminotetrahydrofolate cyclodeaminase: 118187350.
  5-Formiminotetrahydrofolate <=> Tetrahydrofolate. 5-Formiminotetrahydrofolate + L-Glutamate <=> Tetrahydrofolate + N-Formimino-L-glutamate (R02287, EC 2.1.2.5). Catalysed by glutamate formiminotransferase / formiminotetrahydrofolate cyclodeaminase: 118187350.
  5,10-Methenyltetrahydrofolate => Tetrahydrofolate. 5'-Phosphoribosylglycinamide + 5,10-Methenyltetrahydrofolate + H2O <=> 5'-Phosphoribosyl-N-formylglycinamide + Tetrahydrofolate (R04326, EC 2.1.2.2). Catalysed by phosphoribosylamine--glycine ligase / phosphoribosylglycinamide formyltransferase / phosphoribosylformylglycinamidine cyclo-ligase: Gart (118193245).
  Folinic acid => Tetrahydrofolate. Folinic acid + L-Glutamate <=> Tetrahydrofolate + N-Formyl-L-glutamate (R03189, EC 2.1.2.5). Catalysed by glutamate formiminotransferase / formiminotetrahydrofolate cyclodeaminase: 118187350.
  10-Formyltetrahydrofolate => Tetrahydrofolate. 10-Formyltetrahydrofolate + NADP+ + H2O <=> Tetrahydrofolate + CO2 + NADPH + H+ (R00941, EC 1.5.1.6). Catalysed by formyltetrahydrofolate dehydrogenase: 118182453.
  10-Formyltetrahydrofolate => Tetrahydrofolate. L-Methionyl-tRNA + 10-Formyltetrahydrofolate <=> Tetrahydrofolate + N-Formylmethionyl-tRNA (R03940, EC 2.1.2.9). Catalysed by methionyl-tRNA formyltransferase: 118203846.
  10-Formyltetrahydrofolate <=> Tetrahydrofolate. 10-Formyltetrahydrofolate + 5'-Phosphoribosylglycinamide <=> Tetrahydrofolate + 5'-Phosphoribosyl-N-formylglycinamide (R04325, EC 2.1.2.2). Catalysed by phosphoribosylamine--glycine ligase / phosphoribosylglycinamide formyltransferase / phosphoribosylformylglycinamidine cyclo-ligase: Gart.
  10-Formyltetrahydrofolate <=> Tetrahydrofolate. 10-Formyltetrahydrofolate + 1-(5'-Phosphoribosyl)-5-amino-4-imidazolecarboxamide <=> Tetrahydrofolate + 1-(5'-Phosphoribosyl)-5-formamido-4-imidazolecarboxamide (R04560, EC 2.1.2.3). Catalysed by phosphoribosylaminoimidazolecarboxamide formyltransferase / IMP cyclohydrolase: 118179280.
  Folate => Tetrahydrofolate. Tetrahydrofolate + 2 NAD+ <=> Folate + 2 NADH + 2 H+ (R00937, EC 1.5.1.3). Catalysed by dihydrofolate reductase: Dhfr.
  Folate => Tetrahydrofolate. Tetrahydrofolate + 2 NADP+ <=> Folate + 2 NADPH + 2 H+ (R00940, EC 1.5.1.3). Catalysed by dihydrofolate reductase: Dhfr.
  Folate <=> Dihydrofolate. Dihydrofolate + NAD+ <=> Folate + NADH + H+ (R02235, EC 1.5.1.3). Catalysed by dihydrofolate reductase: Dhfr.
  Folate <=> Dihydrofolate. Dihydrofolate + NADP+ <=> Folate + NADPH + H+ (R02236, EC 1.5.1.3). Catalysed by dihydrofolate reductase: Dhfr.

Modules complete in this genome:
  Methionine degradation (M00035)
  C1-unit interconversion, eukaryotes (M00141)
  Cysteine biosynthesis, homocysteine + serine => cysteine (M00338)
  Glycine cleavage system (M00621)
  Betaine metabolism, animals, betaine => glycine (M00974)
